Amino acids and related molecules in Maricaulis salignorans DSM 16077
Subsystem of EMBL GEMs Maricaulis salignorans DSM 16077, a genome-scale metabolic model of Maricaulis salignorans DSM 16077. It holds 5 reactions and 2 genes.
The model file names no subsystems; reactions are grouped by the subsystem or pathway that their identifiers have in BiGG, VMH, KEGG or MetaCyc, so a group may be only a fragment of its pathway.

1. Dihydroxy acid dehydratase  2 3 dihydroxy 3 methylpentanoate (DHAD3)
   (R)-2,3-Dihydroxy-3-methylpentanoate → H2O + R 2 Oxo 3 methylpentanoate  (cytosol)

2. Isoleucine dehydrogenase (ILEDHr), EC 1.4.1.20, 1.4.1.9
   H2O + L-Isoleucine + Nicotinamide adenine dinucleotide ⇌ H+ + Nicotinamide adenine dinucleotide - reduced + Ammonium + R 2 Oxo 3 methylpentanoate  (cytosol)
   Genes: WP_091767822.1

3. Imidazoleglycerol phosphate dehydratase (IGPDH_1), EC 4.2.1.19
   D-erythro-1-(Imidazol-4-yl)glycerol 3-phosphate + H+ → H2O + 3-(Imidazol-4-yl)-2-oxopropyl phosphate  (cytosol)

4. Histidinol phosphate transaminase (HSTPTr), EC 2.6.1.9
   L-Glutamate + 3-(Imidazol-4-yl)-2-oxopropyl phosphate → 2-Oxoglutarate + H+ + L-Histidinol phosphate  (cytosol)
   Genes: WP_091771042.1

5. O succinylhomoserine lyase  methanethiol (SHSL3), EC 4.2.99.9
   O-Succinyl-L-homoserine + Methanethiol → H+ + L-Methionine + Succinate  (cytosol)